Protein modification > glycosylation > N-linked glycosylation > DPMS dolichol-phosphate-mannose synthase complex > catalytic component DPMS1
Citrus clementina, MapMan bin assignment (PLAZA 5.0)

Identifier: 18.1.1.2.1
Parent bin: Protein modification > glycosylation > N-linked glycosylation > DPMS dolichol-phosphate-mannose synthase complex

Genes assigned to this bin (1):
- LOC18041587 (dolichol-phosphate mannosyltransferase subunit 1)
